L-valine degradation I

Organism: Camellia sinensis
Source: TeaCyc enzyme list, placed on PMN pathways by enzyme name (computationally predicted pathway/genome database)

Identifier: VALDEG-PWY
Pathway class: L-valine Degradation
Linked pathways: 3-methyl-2-oxobutanoate -> phosphopantothenate biosynthesis I
Evidence in the reference record: computational

Summary (from the reference record of this pathway):
In plants the branched-chain amino acids, leucine, isoleucine and valine, can be broken down. The end products of the catabolic pathways, acetyl-CoA, propionyl-CoA and acetoacetate, enter the TCA cycle to generate energy. The branched-chain amino acids promote their own degradations, but only during seed germination, senescence, or under sugar starvation. It suggests the degradation pathways provide alternative carbon sources for the plant during severe conditions. In addition, the branched-chain amino acids and their derived alpha-keto acids are cytotoxic. Thus the degradation pathways may be an important detoxification mechanism to prevent their build-up. Degradation of the three branched-chain amino acids shares the same enzymes for the initial steps. All the Arabidopsis enzymes for leucine degradation have been detected in mitochondria[PMID 14764908], suggesting a mitochondrial location of the pathway. A few later step enzymes for isoleucine and valine degradation were not detected in this organelle. Rather, they were found in peroxisomes. It is possible that the degradation of isoleucine and valine spans mitochondria and peroxisomes in Arabidopsis[PMID 14764908]. In some other plants including mung bean and sunflower, isolated peroxisomes can convert labeled branched-chain amino acids to propionyl- and acetyl-CoAs. It indicates peroxisomes could be the sole location of branched-chain amino acid degradation pathways in certain species[PMID 16666252, 16667190].

Steps:
1. L-valine + 2-oxoglutarate <=> L-glutamate + 3-methyl-2-oxobutanoate (EC 2.6.1.42; BRANCHED-CHAINAMINOTRANSFERVAL-RXN)
   no enzyme is linked to this step in the database
2. 3-methyl-2-oxobutanoate + coenzyme A + NAD+ => isobutanoyl-CoA + CO2 + NADH (EC 1.2.1.25; 1.2.1.25-RXN)
   no enzyme is linked to this step in the database
3. isobutanoyl-CoA + an oxidized electron-transfer flavoprotein + H+ => methylacrylyl-CoA + a reduced electron-transfer flavoprotein (EC 1.3.8.5; MEPROPCOA-FAD-RXN)
   no enzyme is linked to this step in the database
4. methylacrylyl-CoA + H2O => (S)-3-hydroxy-isobutanoyl-CoA (EC 4.2.1.17; METHYLACYLYLCOA-HYDROXY-RXN)
   no enzyme is linked to this step in the database
5. (S)-3-hydroxy-isobutanoyl-CoA + H2O => (S)-3-hydroxy-isobutanoate + H+ + coenzyme A (EC 3.1.2.4; 3-HYDROXYISOBUTYRYL-COA-HYDROLASE-RXN)
   enzyme: 3-hydroxyisobutyryl-CoA hydrolase, encoded by CSS0020434, CSS0042873, CSS0022610, CSS0044261, CSS0023250, CSS0024032, CSS0002285, CSS0005588, CSS0005666, CSS0026423, CSS0009044, CSS0012210, CSS0032661, CSS0033734, CSS0047706, CSS0048514, CSS0016637, CSS0016719, CSS0040220, CSS0040568
6. (S)-3-hydroxy-isobutanoate + NAD+ => H+ + NADH + (S)-methylmalonate-semialdehyde (EC 1.1.1.31; 3-HYDROXYISOBUTYRATE-DEHYDROGENASE-RXN)
   enzyme: 3-hydroxyisobutyrate dehydrogenase, encoded by CSS0020227, CSS0050006
7. (S)-methylmalonate-semialdehyde + coenzyme A + NAD+ + H2O => propanoyl-CoA + hydrogen carbonate + NADH + H+ (EC 1.2.1.27; RXN-11213)
   enzyme: methylmalonate-semialdehyde dehydrogenase, encoded by CSS0044354, CSS0023639, CSS0000749, CSS0012870, CSS0017209
8. L-glutamate + (S)-methylmalonate-semialdehyde <=> 2-oxoglutarate + (S)-3-amino-2-methylpropanoate (EC 2.6.1.22; 2.6.1.22-RXN)
   no enzyme is linked to this step in the database
   follows step 6

Genes (27): CSS0020434, CSS0042873, CSS0022610, CSS0044261, CSS0023250, CSS0024032, CSS0002285, CSS0005588, CSS0005666, CSS0026423, CSS0009044, CSS0012210, CSS0032661, CSS0033734, CSS0047706, CSS0048514, CSS0016637, CSS0016719, CSS0040220, CSS0040568, CSS0020227, CSS0050006, CSS0044354, CSS0023639, CSS0000749, CSS0012870, CSS0017209
